Antifolate resistance - Myotis davidii (David's myotis)
KEGG pathway myd01523
Organism: Myotis davidii (David's myotis) (Eukaryotes > Animals > Mammals > Chiroptera)
Derived from the reference map by orthology, which does not show that the pathway is active here.
Class: Human Diseases > Drug resistance: antineoplastic

Interactions and regulation (reference wiring, genes placed by orthology)
- BGC 945 inhibits TYMS.
- Plevitrexed (INN) inhibits TYMS.
- Talotrexin ammonium (USAN) inhibits DHFR.
- Trimetrexate (USAN/INN) inhibits DHFR.
- CHUK/IKBKB/IKBKG indirectly activates NFKB1/RELA.
- NFKB1/RELA induces expression of TNF, IL1B and IL6.

Genes
- DHFR (102754864): dihydrofolate reductase [K00287; EC 1.5.1.3]
- MTR (102765199): 5-methyltetrahydrofolate--homocysteine methyltransferase [K00548; EC 2.1.1.13]
- TYMS (102752837): thymidylate synthase [K00560; EC 2.1.1.45]
- SHMT1 (102763738): serine hydroxymethyltransferase 1 [K00600; EC 2.1.2.1]
- SHMT2 (102768703): serine hydroxymethyltransferase 2 [K00600; EC 2.1.2.1]
- ATIC (102764242): 5-aminoimidazole-4-carboxamide ribonucleotide formyltransferase/IMP cyclohydrolase [K00602; EC 2.1.2.3, 3.5.4.10]
- GGH (102768461): gamma-glutamyl hydrolase [K01307; EC 3.4.19.9]
- FPGS (102759212): folylpolyglutamate synthase [K01930; EC 6.3.2.17]
- NFKB1 (102770715): nuclear factor kappa B subunit 1 [K02580]
- TNF (102758774): tumor necrosis factor [K03156]
- CHUK (102760888): conserved helix-loop-helix ubiquitous kinase [K04467; EC 2.7.11.10]
- IL1B (102769803): interleukin 1 beta [K04519]
- RELA (102770704): RELA proto-oncogene, NF-kB subunit [K04735]
- IL6 (102760336): interleukin 6 [K05405]
- ABCC1 (102760334): ATP binding cassette subfamily C member 1 [K05665; EC 7.6.2.3]
- ABCC2 (102762700): ATP binding cassette subfamily C member 2 [K05666]
- ABCC3 (102770817): ATP binding cassette subfamily C member 3 [K05667]
- ABCC5 (102774335): multidrug resistance-associated protein 5 [K05668]
- ABCC4 (102754929): ATP binding cassette subfamily C member 4 [K05673]
- 102761301: ATP-binding cassette sub-family G member 2 [K05681]
- IKBKB (102773824): inhibitor of nuclear factor kappa B kinase subunit beta [K07209; EC 2.7.11.10]
- IKBKG (102772051): inhibitor of nuclear factor kappa B kinase subunit gamma [K07210]
- GART (102772036): phosphoribosylglycinamide formyltransferase, phosphoribosylglycinamide synthetase, phosphoribosylaminoimidazole synthetase [K11787; EC 6.3.4.13, 2.1.2.2, 6.3.3.1]
- FOLR2 (102755919): folate receptor beta [K13649]
- FOLR1 (102756195): folate receptor alpha [K13649]
- 102760531: folate receptor alpha [K13649]
- SLC19A1 (102762147): solute carrier family 19 member 1 [K14609]
- SLC46A1 (102762830): solute carrier family 46 member 1 [K14613]
- MTHFR (102764267): methylenetetrahydrofolate reductase (NADPH) [K25004; EC 1.5.1.53]
